# Valine, leucine and isoleucine biosynthesis - Franconibacter pulveris
KEGG pathway fpul00290
Organism: Franconibacter pulveris (Prokaryotes > Bacteria > Enterobacteria > Franconibacter)
Derived from the reference map by orthology, which does not show that the pathway is active here.
Class: Metabolism > Amino acid metabolism

## Valine/isoleucine biosynthesis, pyruvate => valine / 2-oxobutanoate => isoleucine (module M00019, complete in this genome)
1. Pyruvate => (S)-2-Acetolactate. (S)-2-Acetolactate + CO2 <=> 2 Pyruvate (R00226, EC 2.2.1.6). Catalysed by acetolactate synthase I/II/III large subunit: ilvG (ACBV55_00675), ilvI (ACBV55_03365); acetolactate synthase I/III small subunit: ilvN (ACBV55_03370); acetolactate synthase II small subunit: ilvM (ACBV55_00680).
2. (S)-2-Acetolactate <=> 3-Hydroxy-3-methyl-2-oxobutanoic acid (R05071, EC 1.1.1.86). Catalysed by ketol-acid reductoisomerase: ilvC (ACBV55_00705).
3. 3-Hydroxy-3-methyl-2-oxobutanoic acid <=> (R)-2,3-Dihydroxy-3-methylbutanoate. (R)-2,3-Dihydroxy-3-methylbutanoate + NADP+ <=> 3-Hydroxy-3-methyl-2-oxobutanoic acid + NADPH + H+ (R04440, EC 1.1.1.86). Catalysed by ketol-acid reductoisomerase: ilvC.
- Alternative to steps 2-3: (S)-2-Acetolactate => (R)-2,3-Dihydroxy-3-methylbutanoate. (R)-2,3-Dihydroxy-3-methylbutanoate + NADP+ <=> (S)-2-Acetolactate + NADPH + H+ (R04439, EC 1.1.1.86). Catalysed by ketol-acid reductoisomerase: ilvC.
4. (R)-2,3-Dihydroxy-3-methylbutanoate => 3-Methyl-2-oxobutanoic acid. (R)-2,3-Dihydroxy-3-methylbutanoate <=> 3-Methyl-2-oxobutanoic acid + H2O (R04441, EC 4.2.1.9). Catalysed by dihydroxy-acid dehydratase: ilvD (ACBV55_00690).
5. 3-Methyl-2-oxobutanoic acid => L-Valine. L-Valine + 2-Oxoglutarate <=> 3-Methyl-2-oxobutanoic acid + L-Glutamate (R01214, EC 2.6.1.42). Catalysed by branched-chain amino acid aminotransferase: ACBV55_00685.
6. New starting compound: 2-Oxobutanoate => (S)-2-Aceto-2-hydroxybutanoate. Pyruvate + 2-Oxobutanoate <=> (S)-2-Aceto-2-hydroxybutanoate + CO2 (R08648, EC 2.2.1.6). Catalysed by acetolactate synthase I/II/III large subunit: ilvG, ilvI; acetolactate synthase I/III small subunit: ilvN; acetolactate synthase II small subunit: ilvM.
7. (S)-2-Aceto-2-hydroxybutanoate <=> (R)-3-Hydroxy-3-methyl-2-oxopentanoate (R05069, EC 1.1.1.86). Catalysed by ketol-acid reductoisomerase: ilvC.
8. (R)-3-Hydroxy-3-methyl-2-oxopentanoate <=> (R)-2,3-Dihydroxy-3-methylpentanoate. (R)-2,3-Dihydroxy-3-methylpentanoate + NADP+ <=> (R)-3-Hydroxy-3-methyl-2-oxopentanoate + NADPH + H+ (R05068, EC 1.1.1.86). Catalysed by ketol-acid reductoisomerase: ilvC.
9. (R)-2,3-Dihydroxy-3-methylpentanoate => (S)-3-Methyl-2-oxopentanoic acid. (R)-2,3-Dihydroxy-3-methylpentanoate <=> (S)-3-Methyl-2-oxopentanoic acid + H2O (R05070, EC 4.2.1.9). Catalysed by dihydroxy-acid dehydratase: ilvD.
10. (S)-3-Methyl-2-oxopentanoic acid => L-Isoleucine. L-Isoleucine + 2-Oxoglutarate <=> (S)-3-Methyl-2-oxopentanoic acid + L-Glutamate (R02199, EC 2.6.1.42). Catalysed by branched-chain amino acid aminotransferase: ACBV55_00685.

## Leucine biosynthesis, 2-oxoisovalerate => 2-oxoisocaproate (module M00432, complete in this genome)
1. 3-Methyl-2-oxobutanoic acid + Acetyl-CoA => alpha-Isopropylmalate. alpha-Isopropylmalate + CoA <=> Acetyl-CoA + 3-Methyl-2-oxobutanoic acid + H2O (R01213, EC 2.3.3.13). Catalysed by 2-isopropylmalate synthase: leuA (ACBV55_03345), leuA (ACBV55_12055).
2. alpha-Isopropylmalate <=> (2R,3S)-3-Isopropylmalate. alpha-Isopropylmalate <=> 2-Isopropylmaleate + H2O (R03968, EC 4.2.1.33). Catalysed by 3-isopropylmalate/(R)-2-methylmalate dehydratase large subunit: leuC (ACBV55_03335); 3-isopropylmalate/(R)-2-methylmalate dehydratase small subunit: leuD (ACBV55_03330). Then: (2R,3S)-3-Isopropylmalate <=> 2-Isopropylmaleate + H2O (R04001, EC 4.2.1.33). Catalysed by 3-isopropylmalate/(R)-2-methylmalate dehydratase large subunit: leuC; 3-isopropylmalate/(R)-2-methylmalate dehydratase small subunit: leuD.
3. (2R,3S)-3-Isopropylmalate => 4-Methyl-2-oxopentanoate. (2R,3S)-3-Isopropylmalate + NAD+ <=> (2S)-2-Isopropyl-3-oxosuccinate + NADH + H+ (R04426, EC 1.1.1.85). Catalysed by 3-isopropylmalate dehydrogenase: leuB (ACBV55_03340). Then: 4-Methyl-2-oxopentanoate + CO2 <=> (2S)-2-Isopropyl-3-oxosuccinate (R01652). Non-enzymatic.

## Isoleucine biosynthesis, pyruvate => 2-oxobutanoate (module M00535, partly present)
1. Pyruvate => (R)-2-Methylmalate. Reaction R07399. No gene is listed for this step.
2. (R)-2-Methylmalate => 2-Methylmaleate. (R)-2-Methylmalate <=> 2-Methylmaleate + H2O (R03896, EC 4.2.1.35). Catalysed by 3-isopropylmalate/(R)-2-methylmalate dehydratase large subunit: leuC; 3-isopropylmalate/(R)-2-methylmalate dehydratase small subunit: leuD.
3. 2-Methylmaleate => D-erythro-3-Methylmalate. 2-Methylmaleate + H2O <=> D-erythro-3-Methylmalate (R03898, EC 4.2.1.35). Catalysed by 3-isopropylmalate/(R)-2-methylmalate dehydratase large subunit: leuC; 3-isopropylmalate/(R)-2-methylmalate dehydratase small subunit: leuD.
4. D-erythro-3-Methylmalate => 2-Oxobutanoate. 2-Oxobutanoate + CO2 + NADH + H+ <=> D-erythro-3-Methylmalate + NAD+ (R00994, EC 1.1.1.85). Catalysed by 3-isopropylmalate dehydrogenase: leuB.

## Further reactions
- L-Threonine => 2-Oxobutanoate. L-Threonine <=> 2-Oxobutanoate + Ammonia (R00996, EC 4.3.1.19). Catalysed by threonine dehydratase: ilvA (ACBV55_00695).
- 3-Methyl-2-oxobutanoic acid <=> L-Valine. L-Valine + Pyruvate <=> 3-Methyl-2-oxobutanoic acid + L-Alanine (R01215, EC 2.6.1.66). Catalysed by valine--pyruvate aminotransferase: avtA (ACBV55_21970); alanine-synthesizing transaminase: alaA (ACBV55_16025).
- L-Leucine <=> 4-Methyl-2-oxopentanoate. L-Leucine + 2-Oxoglutarate <=> 4-Methyl-2-oxopentanoate + L-Glutamate (R01090, EC 2.6.1.42). Catalysed by branched-chain amino acid aminotransferase: ACBV55_00685.

## Modules complete in this genome
- Valine/isoleucine biosynthesis, pyruvate => valine / 2-oxobutanoate => isoleucine (M00019)
- Isoleucine biosynthesis, threonine => 2-oxobutanoate => isoleucine (M00570)
- Leucine biosynthesis, 2-oxoisovalerate => 2-oxoisocaproate (M00432)
